Pyruvate metabolism - Halobacteroides halobius
KEGG pathway hhl00620
Organism: Halobacteroides halobius (Prokaryotes > Bacteria > Clostridia > Halobacteroides)
The steps and any description are KEGG's general ones. This genome's genes are matched to them by orthology.
Only part of this genome's gene assignments is listed here.
Class: Metabolism > Carbohydrate metabolism

Phosphate acetyltransferase-acetate kinase pathway, acetyl-CoA => acetate (module M00579, complete in this genome)
1) Acetyl-CoA <=> Acetyl phosphate. Acetyl-CoA + Orthophosphate <=> CoA + Acetyl phosphate (R00230, EC 2.3.1.8). Catalysed by phosphate acetyltransferase: Halha_1427.
2) Acetyl phosphate <=> Acetate. ATP + Acetate <=> ADP + Acetyl phosphate (R00315, EC 2.7.2.1). Catalysed by acetate kinase: Halha_1426, Halha_2192.

Further reactions
- Pyruvate <=> Acetyl-CoA. 2 Reduced ferredoxin + Acetyl-CoA + CO2 + 2 H+ <=> 2 Oxidized ferredoxin + Pyruvate + CoA (R01196, EC 1.2.7.1). Catalysed by pyruvate ferredoxin oxidoreductase alpha subunit: Halha_0053; pyruvate ferredoxin oxidoreductase beta subunit: Halha_0054; pyruvate ferredoxin oxidoreductase delta subunit: Halha_0052; pyruvate ferredoxin oxidoreductase gamma subunit: Halha_0051; pyruvate-ferredoxin/flavodoxin oxidoreductase: Halha_0049.
- Pyruvate <=> Acetyl-CoA. Pyruvate + CoA + Oxidized flavodoxin <=> Acetyl-CoA + CO2 + Reduced flavodoxin (R10866, EC 1.2.8.1). Catalysed by pyruvate-ferredoxin/flavodoxin oxidoreductase: Halha_0049.
- Phosphoenolpyruvate => Pyruvate. ATP + Pyruvate <=> ADP + Phosphoenolpyruvate (R00200, EC 2.7.1.40). Catalysed by pyruvate kinase: Halha_0399.
- Acetyl phosphate => Acetate. Acetyl phosphate + H2O <=> Acetate + Orthophosphate (R00317, EC 3.6.1.7). Catalysed by acylphosphatase: Halha_1127, Halha_1514.
- Acetyl-CoA + Formate <=> Pyruvate. Acetyl-CoA + Formate <=> CoA + Pyruvate (R00212, EC 2.3.1.54). Catalysed by formate C-acetyltransferase: Halha_2594.
- Acetyl-CoA => Acetoacetyl-CoA. 2 Acetyl-CoA <=> CoA + Acetoacetyl-CoA (R00238, EC 2.3.1.9). Catalysed by acetyl-CoA C-acetyltransferase: Halha_0240.
- (S)-Malate <=> Pyruvate. (S)-Malate + NAD+ <=> Pyruvate + CO2 + NADH + H+ (R00214, EC 1.1.1.38). Catalysed by malate dehydrogenase (oxaloacetate-decarboxylating): Halha_1201.
- Acetyl-CoA => Malonyl-CoA. ATP + Acetyl-CoA + HCO3- <=> ADP + Orthophosphate + Malonyl-CoA (R00742, EC 6.4.1.2). Catalysed by acetyl-CoA carboxylase, biotin carboxylase subunit: Halha_0542; acetyl-CoA carboxylase carboxyl transferase subunit alpha: Halha_0397; acetyl-CoA carboxylase carboxyl transferase subunit beta: Halha_0396.
- Acetyl-CoA => alpha-Isopropylmalate. alpha-Isopropylmalate + CoA <=> Acetyl-CoA + 3-Methyl-2-oxobutanoic acid + H2O (R01213, EC 2.3.3.13). Catalysed by 2-isopropylmalate synthase: Halha_0246, Halha_0250.
- Phosphoenolpyruvate => Pyruvate. Nucleoside triphosphate + Pyruvate <=> NDP + Phosphoenolpyruvate (R02320, EC 2.7.1.40). Catalysed by pyruvate kinase: Halha_0399.
- Oxaloacetate => Pyruvate. Oxaloacetate + 2 Sodium cation <=> Pyruvate + CO2 + 2 Sodium cation (R12212, EC 7.2.4.2). Catalysed by oxaloacetate decarboxylase (Na+ extruding) subunit alpha: Halha_0541.
- (S)-Malate <=> Fumarate. (S)-Malate <=> Fumarate + H2O (R01082, EC 4.2.1.2). Catalysed by fumarate hydratase subunit alpha: Halha_2035; fumarate hydratase subunit beta: Halha_2034.
- (S)-Lactate <=> Pyruvate. (S)-Lactate + NAD+ <=> Pyruvate + NADH + H+ (R00703, EC 1.1.1.27). Catalysed by L-lactate dehydrogenase: Halha_0300, Halha_0371.
- (S)-Lactate <=> (R)-Lactate (R01450, EC 5.1.2.1). Catalysed by lactate racemase: Halha_1682.
- Acetaldehyde <=> Acetyl-CoA. Acetaldehyde + CoA + NAD+ <=> Acetyl-CoA + NADH + H+ (R00228, EC 1.2.1.10). Catalysed by acetaldehyde dehydrogenase / alcohol dehydrogenase: Halha_0037, Halha_1027.
- Ethanol <=> Acetaldehyde. Ethanol + NAD+ <=> Acetaldehyde + NADH + H+ (R00754, EC 1.1.1.1). Catalysed by acetaldehyde dehydrogenase / alcohol dehydrogenase: Halha_0037, Halha_1027.
- (R)-S-Lactoylglutathione => (R)-Lactate. (R)-S-Lactoylglutathione + H2O <=> Glutathione + (R)-Lactate (R01736, EC 3.1.2.6). Catalysed by hydroxyacylglutathione hydrolase: Halha_1845.
- (R)-S-Lactoylglutathione <=> Methylglyoxal. (R)-S-Lactoylglutathione <=> Glutathione + Methylglyoxal (R02530, EC 4.4.1.5). Catalysed by lactoylglutathione lyase: Halha_1393.

Modules complete in this genome
- Phosphate acetyltransferase-acetate kinase pathway, acetyl-CoA => acetate (M00579)
- Pyruvate oxidation, pyruvate => acetyl-CoA (M00307)
